Spliceosome - Pleurodeles waltl (Iberian ribbed newt) (part 1 of 2)
KEGG pathway pwl03040
Organism: Pleurodeles waltl (Iberian ribbed newt) (Eukaryotes > Animals > Amphibians > Caudata)
Derived from the reference map by orthology, which does not show that the pathway is active here.
Class: Genetic Information Processing > Transcription

## Genes
138246585: heat shock cognate 71 kDa protein-like isoform X1 [K03283]
HSPA8 (138285012): heat shock cognate 71 kDa protein [K03283]
SNW1 (138260163): SNW domain-containing protein 1 [K06063]
PPIE (138284537): peptidyl-prolyl isomerase E (cyclophilin E) [K09564; EC 5.2.1.8]
138259705: peptidyl-prolyl isomerase H (cyclophilin H) [K09567; EC 5.2.1.8]
PPIH (138300675): peptidyl-prolyl isomerase H (cyclophilin H) [K09567; EC 5.2.1.8]
PRPF19 (138293706): pre-mRNA-processing factor 19 [K10599; EC 2.3.2.27]
SNRPB (138303919): small nuclear ribonucleoprotein B and B' [K11086]
SNRPD1 (138267379): small nuclear ribonucleoprotein D1 [K11087]
138267419: small nuclear ribonucleoprotein D1 [K11087]
SNRPD3 (138266379): small nuclear ribonucleoprotein D3 [K11088]
SNRPA (138260028): U1 small nuclear ribonucleoprotein A [K11091]
SNRPA1 (138284249): U2 small nuclear ribonucleoprotein A' [K11092]
SNRNP70 (138246350): U1 small nuclear ribonucleoprotein 70kDa [K11093]
SNRPB2 (138295660): U2 small nuclear ribonucleoprotein B'' [K11094]
SNRPC (138300015): U1 small nuclear ribonucleoprotein C [K11095]
SNRPD2 (138259800): small nuclear ribonucleoprotein D2 [K11096]
SNRPE (138299850): small nuclear ribonucleoprotein E [K11097]
SNRPF (138288003): small nuclear ribonucleoprotein F [K11098]
SART1 (138259890): U4/U6.U5 tri-snRNP-associated protein 1 [K11984]
LSM3 (138258948): U6 snRNA-associated Sm-like protein LSm3 [K12622]
LSM4 (138267581): U6 snRNA-associated Sm-like protein LSm4 [K12623]
LSM5 (138266468): U6 snRNA-associated Sm-like protein LSm5 [K12624]
LSM6 (138302964): U6 snRNA-associated Sm-like protein LSm6 [K12625]
LSM7 (138267890): U6 snRNA-associated Sm-like protein LSm7 [K12626]
LSM8 (138287903): U6 snRNA-associated Sm-like protein LSm8 [K12627]
PRPF4 (138301169): U4/U6 small nuclear ribonucleoprotein PRP4 [K12662]
PPIL1 (138300045): peptidyl-prolyl cis-trans isomerase-like 1 [K12733; EC 5.2.1.8]
HNRNPA3 (138285467): heterogeneous nuclear ribonucleoprotein A1/A3 [K12741]
HNRNPA1 (138292422): heterogeneous nuclear ribonucleoprotein A1/A3 [K12741]
DDX46 (138245556): ATP-dependent RNA helicase DDX46/PRP5 [K12811; EC 5.6.2.7]
138299158: ATP-dependent RNA helicase UAP56/SUB2 [K12812; EC 5.6.2.7]
DHX16 (138301451): pre-mRNA-splicing factor ATP-dependent RNA helicase DHX16 [K12813; EC 5.6.2.6]
DHX38 (138267551): pre-mRNA-splicing factor ATP-dependent RNA helicase DHX38/PRP16 [K12815; EC 5.6.2.6]
CDC40 (138295959): pre-mRNA-processing factor 17 [K12816]
DHX8 (138299499): ATP-dependent RNA helicase DHX8/PRP22 [K12818; EC 5.6.2.6]
SLU7 (138245638): pre-mRNA-processing factor SLU7 [K12819]
DHX15 (138256257): pre-mRNA-splicing factor ATP-dependent RNA helicase DHX15/PRP43 [K12820; EC 5.6.2.6]
138274069: pre-mRNA-processing factor 40 [K12821]
PRPF40B (138292125): pre-mRNA-processing factor 40 [K12821]
RBM25 (138260442): RNA-binding protein 25 [K12822]
DDX5 (138245901): ATP-dependent RNA helicase DDX5/DBP2 [K12823; EC 5.6.2.7]
TCERG1 (138304536): transcription elongation regulator 1 [K12824]
SF3A1 (138266163): splicing factor 3A subunit 1 [K12825]
SF3A2 (138267393): splicing factor 3A subunit 2 [K12826]
SF3A3 (138284805): splicing factor 3A subunit 3 [K12827]
SF3B1 (138285633): (RefSeq) splicing factor 3B subunit 1 isoform X1 [K12828]
SF3B2 (138259939): splicing factor 3B subunit 2 [K12829]
SF3B3 (138268118): (RefSeq) splicing factor 3B subunit 3 isoform X1 [K12830]
SF3B4 (138268514): splicing factor 3B subunit 4 [K12831]
SF3B5 (138296001): splicing factor 3B subunit 5 [K12832]
SF3B6 (138296678): pre-mRNA branch site protein p14 [K12833]
PHF5A (138292567): PHD finger-like domain-containing protein 5A [K12834]
DDX42 (138299615): ATP-dependent RNA helicase DDX42 [K12835; EC 5.6.2.7]
U2AF1L4 (138246494): splicing factor U2AF 35 kDa subunit [K12836]
U2AF1 (138248931): splicing factor U2AF 35 kDa subunit [K12836]
U2AF2 (138246208): splicing factor U2AF 65 kDa subunit [K12837]
PUF60 (138282921): poly(U)-binding-splicing factor PUF60 [K12838]
SMNDC1 (138300259): survival of motor neuron-related-splicing factor 30 [K12839]
CHERP (138268484): calcium homeostasis endoplasmic reticulum protein [K12841]
U2SURP (138265830): U2-associated protein SR140 [K12842]
PRPF3 (138268678): U4/U6 small nuclear ribonucleoprotein PRP3 [K12843]
PRPF31 (138246283): U4/U6 small nuclear ribonucleoprotein PRP31 [K12844]
SNU13 (138292576): U4/U6 small nuclear ribonucleoprotein SNU13 [K12845]
SNRNP27 (138260475): U4/U6.U5 tri-snRNP-associated protein 3 [K12846]
USP39 (138266031): U4/U6.U5 tri-snRNP-associated protein 2 [K12847]
ZMAT2 (138245656): U4/U6.U5 tri-snRNP component SNU23 [K12848]
PRPF38A (138293443): pre-mRNA-splicing factor 38A [K12849]
PRPF38B (138293268): pre-mRNA-splicing factor 38B [K12850]
EFTUD2 (138299567): 116 kDa U5 small nuclear ribonucleoprotein component [K12852]
SNRNP200 (138266065): pre-mRNA-splicing helicase BRR2 [K12854; EC 5.6.2.6]
PRPF6 (138303809): pre-mRNA-processing factor 6 [K12855]
PRPF8 (138285761): pre-mRNA-processing factor 8 [K12856]
SNRNP40 (138285228): Prp8 binding protein [K12857]
DDX23 (138292113): ATP-dependent RNA helicase DDX23/PRP28 [K12858; EC 5.6.2.7]
CDC5L (138296712): pre-mRNA-splicing factor CDC5/CEF1 [K12860]
BCAS2 (138299974): pre-mRNA-splicing factor SPF27 [K12861]
PLRG1 (138303614): pleiotropic regulator 1 [K12862]
CWC15 (138248653): protein CWC15 [K12863]
CTNNBL1 (138304043): beta-catenin-like protein 1 [K12864]
PQBP1 (138261003): polyglutamine-binding protein 1 [K12865]
WBP11 (138292491): WW domain-binding protein 11 [K12866]
XAB2 (138292035): pre-mRNA-splicing factor SYF1 [K12867]
SYF2 (138262078): pre-mRNA-splicing factor SYF2 [K12868]
CRNKL1 (138295803): (RefSeq) crooked neck-like protein 1 [K12869]
ISY1 (138259129): pre-mRNA-splicing factor ISY1 [K12870]
CCDC12 (138261676): coiled-coil domain-containing protein 12 [K12871]
RBM22 (138245714): pre-mRNA-splicing factor RBM22/SLT11 [K12872]
BUD31 (138261256): bud site selection protein 31 [K12873]
AQR (138260413): intron-binding protein aquarius [K12874]
138267162: RNA-binding protein 8A [K12876]
RBM8A (138268381): RNA-binding protein 8A [K12876]
MAGOH (138293425): protein mago nashi [K12877]
THOC1 (138282429): THO complex subunit 1 [K12878]
THOC2 (138262151): THO complex subunit 2 [K12879]
THOC3 (138304478): THO complex subunit 3 [K12880]
NCBP1 (138297032): nuclear cap-binding protein subunit 1 [K12882]
HNRNPC (138300131): heterogeneous nuclear ribonucleoprotein C1/C2 [K12884]
HNRNPK (138288333): heterogeneous nuclear ribonucleoprotein K [K12886]
HNRNPM (138267359): heterogeneous nuclear ribonucleoprotein M [K12887]
HNRNPU (138295860): heterogeneous nuclear ribonucleoprotein U [K12888]
SRSF1 (138286398): serine/arginine-rich splicing factor 1 [K12890]
SRSF2 (138246060): serine/arginine-rich splicing factor 2/8 [K12891]
SRSF3 (138300091): serine/arginine-rich splicing factor 3 [K12892]
SRSF5 (138260384): serine/arginine-rich splicing factor 5 isoform X1 [K12893]
SRSF6 (138304028): serine/arginine-rich splicing factor 6 isoform X1 [K12893]
SRSF7 (138296196): serine/arginine-rich splicing factor 7 [K12896]
138296198: serine/arginine-rich splicing factor 7 [K12896]
TRA2B (138285619): transformer-2 protein [K12897]
EIF4A3 (138296192): ATP-dependent RNA helicase [K13025; EC 5.6.2.7]
SF1 (138259979): splicing factor 1 [K13095]
FUS (138304287): RNA-binding protein FUS [K13098]
GPKOW (138260875): G patch domain and KOW motifs-containing protein [K13101]
BUD13 (138285252): pre-mRNA-splicing factor CWC26 [K13106]
RBMX2 (138265905): RNA-binding motif protein, X-linked 2 [K13107]
SNIP1 (138284745): smad nuclear-interacting protein 1 [K13108]
THOC5 (138266148): THO complex subunit 5 [K13174]
THOC6 (138304354): THO complex subunit 6 [K13175]
THOC7 (138259067): THO complex subunit 7 [K13176]
138278479: U1 spliceosomal RNA [K14276]
138278480: U1 spliceosomal RNA [K14276]
138278481: U1 spliceosomal RNA [K14276]
138278482: U1 spliceosomal RNA [K14276]
138278483: U1 spliceosomal RNA [K14276]
138278484: U1 spliceosomal RNA [K14276]
138278485: U1 spliceosomal RNA [K14276]
138278486: U1 spliceosomal RNA [K14276]
138278487: U1 spliceosomal RNA [K14276]
138278488: U1 spliceosomal RNA [K14276]
138278489: U1 spliceosomal RNA [K14276]
138278491: U1 spliceosomal RNA [K14276]
138278492: U1 spliceosomal RNA [K14276]
138278493: U1 spliceosomal RNA [K14276]
138278494: U1 spliceosomal RNA [K14276]
138278495: U1 spliceosomal RNA [K14276]
138278496: U1 spliceosomal RNA [K14276]
138278497: U1 spliceosomal RNA [K14276]
138278498: U1 spliceosomal RNA [K14276]
138278499: U1 spliceosomal RNA [K14276]
138278500: U1 spliceosomal RNA [K14276]
138278501: U1 spliceosomal RNA [K14276]
138278502: U1 spliceosomal RNA [K14276]
138278503: U1 spliceosomal RNA [K14276]
138278504: U1 spliceosomal RNA [K14276]
138278505: U1 spliceosomal RNA [K14276]
138278506: U1 spliceosomal RNA [K14276]
138278507: U1 spliceosomal RNA [K14276]
138278508: U1 spliceosomal RNA [K14276]
138278509: U1 spliceosomal RNA [K14276]
138278510: U1 spliceosomal RNA [K14276]
138278511: U1 spliceosomal RNA [K14276]
138278512: U1 spliceosomal RNA [K14276]
138278513: U1 spliceosomal RNA [K14276]
138278514: U1 spliceosomal RNA [K14276]
138278515: U1 spliceosomal RNA [K14276]
138278516: U1 spliceosomal RNA [K14276]
138278517: U1 spliceosomal RNA [K14276]
138278518: U1 spliceosomal RNA [K14276]
138278519: U1 spliceosomal RNA [K14276]
138278520: U1 spliceosomal RNA [K14276]
138278522: U1 spliceosomal RNA [K14276]
138278523: U1 spliceosomal RNA [K14276]
138278524: U1 spliceosomal RNA [K14276]
138278525: U1 spliceosomal RNA [K14276]
138278526: U1 spliceosomal RNA [K14276]
138278527: U1 spliceosomal RNA [K14276]
138278528: U1 spliceosomal RNA [K14276]
138278529: U1 spliceosomal RNA [K14276]
138278530: U1 spliceosomal RNA [K14276]
138278531: U1 spliceosomal RNA [K14276]
138278532: U1 spliceosomal RNA [K14276]
138278533: U1 spliceosomal RNA [K14276]
138278534: U1 spliceosomal RNA [K14276]
138278535: U1 spliceosomal RNA [K14276]
138278536: U1 spliceosomal RNA [K14276]
138278538: U1 spliceosomal RNA [K14276]
138278539: U1 spliceosomal RNA [K14276]
138278540: U1 spliceosomal RNA [K14276]
138278541: U1 spliceosomal RNA [K14276]
138278542: U1 spliceosomal RNA [K14276]
138285974: U1 spliceosomal RNA [K14276]
138288621: U1 spliceosomal RNA [K14276]
138288623: U1 spliceosomal RNA [K14276]
138288673: U1 spliceosomal RNA [K14276]
138288674: U1 spliceosomal RNA [K14276]
138288675: U1 spliceosomal RNA [K14276]
138288676: U1 spliceosomal RNA [K14276]
138288678: U1 spliceosomal RNA [K14276]
138288679: U1 spliceosomal RNA [K14276]
138288680: U1 spliceosomal RNA [K14276]
138288681: U1 spliceosomal RNA [K14276]
138288682: U1 spliceosomal RNA [K14276]
138288683: U1 spliceosomal RNA [K14276]
138288684: U1 spliceosomal RNA [K14276]
138288685: U1 spliceosomal RNA [K14276]
138288686: U1 spliceosomal RNA [K14276]
138288690: U1 spliceosomal RNA [K14276]
138288691: U1 spliceosomal RNA [K14276]
138288693: U1 spliceosomal RNA [K14276]
138291730: U1 spliceosomal RNA [K14276]
138291741: U1 spliceosomal RNA [K14276]
138291752: U1 spliceosomal RNA [K14276]
138291763: U1 spliceosomal RNA [K14276]
138291774: U1 spliceosomal RNA [K14276]
138291785: U1 spliceosomal RNA [K14276]
138291797: U1 spliceosomal RNA [K14276]
138291808: U1 spliceosomal RNA [K14276]
138291819: U1 spliceosomal RNA [K14276]
138291830: U1 spliceosomal RNA [K14276]
138291907: U1 spliceosomal RNA [K14276]
138292022: U1 spliceosomal RNA [K14276]
138292046: U1 spliceosomal RNA [K14276]
138292051: U1 spliceosomal RNA [K14276]
138292071: U1 spliceosomal RNA [K14276]
138292121: U1 spliceosomal RNA [K14276]
138292174: U1 spliceosomal RNA [K14276]
138292236: U1 spliceosomal RNA [K14276]
138292276: U1 spliceosomal RNA [K14276]
138292319: U1 spliceosomal RNA [K14276]
138292348: U1 spliceosomal RNA [K14276]
138292353: U1 spliceosomal RNA [K14276]
138292358: U1 spliceosomal RNA [K14276]
138292365: U1 spliceosomal RNA [K14276]
138292370: U1 spliceosomal RNA [K14276]
138292377: U1 spliceosomal RNA [K14276]
138292388: U1 spliceosomal RNA [K14276]
138292400: U1 spliceosomal RNA [K14276]
138292406: U1 spliceosomal RNA [K14276]
138292412: U1 spliceosomal RNA [K14276]
138292417: U1 spliceosomal RNA [K14276]
138292424: U1 spliceosomal RNA [K14276]
138292428: U1 spliceosomal RNA [K14276]
138292432: U1 spliceosomal RNA [K14276]
138292437: U1 spliceosomal RNA [K14276]
138292442: U1 spliceosomal RNA [K14276]
138292448: U1 spliceosomal RNA [K14276]
138292451: U1 spliceosomal RNA [K14276]
138292453: U1 spliceosomal RNA [K14276]
138292456: U1 spliceosomal RNA [K14276]
138292463: U1 spliceosomal RNA [K14276]
138292469: U1 spliceosomal RNA [K14276]
138292475: U1 spliceosomal RNA [K14276]
138292482: U1 spliceosomal RNA [K14276]
138292488: U1 spliceosomal RNA [K14276]
138292493: U1 spliceosomal RNA [K14276]
138292498: U1 spliceosomal RNA [K14276]
138292502: U1 spliceosomal RNA [K14276]
138292505: U1 spliceosomal RNA [K14276]
138292511: U1 spliceosomal RNA [K14276]
138292517: U1 spliceosomal RNA [K14276]
138292519: U1 spliceosomal RNA [K14276]
138292524: U1 spliceosomal RNA [K14276]
138292529: U1 spliceosomal RNA [K14276]
138292534: U1 spliceosomal RNA [K14276]
138292538: U1 spliceosomal RNA [K14276]
138292540: U1 spliceosomal RNA [K14276]
138292543: U1 spliceosomal RNA [K14276]
138292548: U1 spliceosomal RNA [K14276]
138292551: U1 spliceosomal RNA [K14276]
138292556: U1 spliceosomal RNA [K14276]
138292558: U1 spliceosomal RNA [K14276]
138292564: U1 spliceosomal RNA [K14276]
138292569: U1 spliceosomal RNA [K14276]
138292575: U1 spliceosomal RNA [K14276]
138292581: U1 spliceosomal RNA [K14276]
138292584: U1 spliceosomal RNA [K14276]
138292588: U1 spliceosomal RNA [K14276]
138292595: U1 spliceosomal RNA [K14276]
138292600: U1 spliceosomal RNA [K14276]
138292606: U1 spliceosomal RNA [K14276]
138292610: U1 spliceosomal RNA [K14276]
138292617: U1 spliceosomal RNA [K14276]
138292622: U1 spliceosomal RNA [K14276]
138292628: U1 spliceosomal RNA [K14276]
138292634: U1 spliceosomal RNA [K14276]
138292641: U1 spliceosomal RNA [K14276]
138292647: U1 spliceosomal RNA [K14276]
138292653: U1 spliceosomal RNA [K14276]
138292659: U1 spliceosomal RNA [K14276]
138292666: U1 spliceosomal RNA [K14276]
138292672: U1 spliceosomal RNA [K14276]
138292678: U1 spliceosomal RNA [K14276]
138292682: U1 spliceosomal RNA [K14276]
138292688: U1 spliceosomal RNA [K14276]
138292693: U1 spliceosomal RNA [K14276]
138292703: U1 spliceosomal RNA [K14276]
138292707: U1 spliceosomal RNA [K14276]
138292714: U1 spliceosomal RNA [K14276]
138292720: U1 spliceosomal RNA [K14276]
138292725: U1 spliceosomal RNA [K14276]
138292730: U1 spliceosomal RNA [K14276]
138292737: U1 spliceosomal RNA [K14276]
138292742: U1 spliceosomal RNA [K14276]
138292748: U1 spliceosomal RNA [K14276]
138292753: U1 spliceosomal RNA [K14276]
138292762: U1 spliceosomal RNA [K14276]
138292766: U1 spliceosomal RNA [K14276]
138292770: U1 spliceosomal RNA [K14276]
138292774: U1 spliceosomal RNA [K14276]
138292780: U1 spliceosomal RNA [K14276]
138292784: U1 spliceosomal RNA [K14276]
138292787: U1 spliceosomal RNA [K14276]
138292794: U1 spliceosomal RNA [K14276]
138292797: U1 spliceosomal RNA [K14276]
138292802: U1 spliceosomal RNA [K14276]
138292804: U1 spliceosomal RNA [K14276]
138292805: U1 spliceosomal RNA [K14276]
138292809: U1 spliceosomal RNA [K14276]
138292812: U1 spliceosomal RNA [K14276]
138292814: U1 spliceosomal RNA [K14276]
138292824: U1 spliceosomal RNA [K14276]
138292828: U1 spliceosomal RNA [K14276]
138292832: U1 spliceosomal RNA [K14276]
138292836: U1 spliceosomal RNA [K14276]
138292841: U1 spliceosomal RNA [K14276]
138292849: U1 spliceosomal RNA [K14276]
138292851: U1 spliceosomal RNA [K14276]
138292854: U1 spliceosomal RNA [K14276]
138292858: U1 spliceosomal RNA [K14276]
138292864: U1 spliceosomal RNA [K14276]
138292869: U1 spliceosomal RNA [K14276]
138292874: U1 spliceosomal RNA [K14276]
138292880: U1 spliceosomal RNA [K14276]
138292883: U1 spliceosomal RNA [K14276]
138292890: U1 spliceosomal RNA [K14276]
138292894: U1 spliceosomal RNA [K14276]
138292896: U1 spliceosomal RNA [K14276]
138292899: U1 spliceosomal RNA [K14276]
138292905: U1 spliceosomal RNA [K14276]
138292911: U1 spliceosomal RNA [K14276]
138292915: U1 spliceosomal RNA [K14276]
138292919: U1 spliceosomal RNA [K14276]
138292923: U1 spliceosomal RNA [K14276]
138292929: U1 spliceosomal RNA [K14276]
138292934: U1 spliceosomal RNA [K14276]
138292938: U1 spliceosomal RNA [K14276]
138292944: U1 spliceosomal RNA [K14276]
138292949: U1 spliceosomal RNA [K14276]
138292956: U1 spliceosomal RNA [K14276]
138292959: U1 spliceosomal RNA [K14276]
138292966: U1 spliceosomal RNA [K14276]
138292972: U1 spliceosomal RNA [K14276]
138292977: U1 spliceosomal RNA [K14276]
138292981: U1 spliceosomal RNA [K14276]
138292983: U1 spliceosomal RNA [K14276]
138292985: U1 spliceosomal RNA [K14276]
138292987: U1 spliceosomal RNA [K14276]
138292993: U1 spliceosomal RNA [K14276]
138292996: U1 spliceosomal RNA [K14276]
138292997: U1 spliceosomal RNA [K14276]
138292999: U1 spliceosomal RNA [K14276]
138293001: U1 spliceosomal RNA [K14276]
138293008: U1 spliceosomal RNA [K14276]
138293011: U1 spliceosomal RNA [K14276]
138293016: U1 spliceosomal RNA [K14276]
138293020: U1 spliceosomal RNA [K14276]
138293022: U1 spliceosomal RNA [K14276]
138293028: U1 spliceosomal RNA [K14276]
138293034: U1 spliceosomal RNA [K14276]
138293037: U1 spliceosomal RNA [K14276]
138293041: U1 spliceosomal RNA [K14276]
138293046: U1 spliceosomal RNA [K14276]
138293053: U1 spliceosomal RNA [K14276]
138293058: U1 spliceosomal RNA [K14276]
138293062: U1 spliceosomal RNA [K14276]
138293068: U1 spliceosomal RNA [K14276]
138293074: U1 spliceosomal RNA [K14276]
138293079: U1 spliceosomal RNA [K14276]
138293085: U1 spliceosomal RNA [K14276]
138293089: U1 spliceosomal RNA [K14276]
138293094: U1 spliceosomal RNA [K14276]
138293100: U1 spliceosomal RNA [K14276]
138293103: U1 spliceosomal RNA [K14276]
138293109: U1 spliceosomal RNA [K14276]
138293116: U1 spliceosomal RNA [K14276]
138293122: U1 spliceosomal RNA [K14276]
138293126: U1 spliceosomal RNA [K14276]
138293129: U1 spliceosomal RNA [K14276]
138293134: U1 spliceosomal RNA [K14276]
138293140: U1 spliceosomal RNA [K14276]
138293145: U1 spliceosomal RNA [K14276]
138293149: U1 spliceosomal RNA [K14276]
138293152: U1 spliceosomal RNA [K14276]
138293156: U1 spliceosomal RNA [K14276]
138293161: U1 spliceosomal RNA [K14276]
138293165: U1 spliceosomal RNA [K14276]
138293168: U1 spliceosomal RNA [K14276]
138293171: U1 spliceosomal RNA [K14276]
138293175: U1 spliceosomal RNA [K14276]
138293181: U1 spliceosomal RNA [K14276]
138293186: U1 spliceosomal RNA [K14276]
138293189: U1 spliceosomal RNA [K14276]
138293195: U1 spliceosomal RNA [K14276]
138293199: U1 spliceosomal RNA [K14276]
138293205: U1 spliceosomal RNA [K14276]
138293212: U1 spliceosomal RNA [K14276]
138293218: U1 spliceosomal RNA [K14276]
138293223: U1 spliceosomal RNA [K14276]
138293226: U1 spliceosomal RNA [K14276]
138293231: U1 spliceosomal RNA [K14276]
138293234: U1 spliceosomal RNA [K14276]
138293238: U1 spliceosomal RNA [K14276]
138293243: U1 spliceosomal RNA [K14276]
138293248: U1 spliceosomal RNA [K14276]
138293251: U1 spliceosomal RNA [K14276]
138293256: U1 spliceosomal RNA [K14276]
138293260: U1 spliceosomal RNA [K14276]
138293263: U1 spliceosomal RNA [K14276]
138293270: U1 spliceosomal RNA [K14276]
138293275: U1 spliceosomal RNA [K14276]
138293281: U1 spliceosomal RNA [K14276]
138293284: U1 spliceosomal RNA [K14276]
138293287: U1 spliceosomal RNA [K14276]
138293303: U1 spliceosomal RNA [K14276]
138293308: U1 spliceosomal RNA [K14276]
138293313: U1 spliceosomal RNA [K14276]
138293317: U1 spliceosomal RNA [K14276]
138293325: U1 spliceosomal RNA [K14276]
138293329: U1 spliceosomal RNA [K14276]
138293333: U1 spliceosomal RNA [K14276]
138293336: U1 spliceosomal RNA [K14276]
138293341: U1 spliceosomal RNA [K14276]
138293345: U1 spliceosomal RNA [K14276]
138293350: U1 spliceosomal RNA [K14276]
138293356: U1 spliceosomal RNA [K14276]
138293359: U1 spliceosomal RNA [K14276]
138293361: U1 spliceosomal RNA [K14276]
138293364: U1 spliceosomal RNA [K14276]
138293371: U1 spliceosomal RNA [K14276]
138293377: U1 spliceosomal RNA [K14276]
138293382: U1 spliceosomal RNA [K14276]
138293386: U1 spliceosomal RNA [K14276]
138293389: U1 spliceosomal RNA [K14276]
138293393: U1 spliceosomal RNA [K14276]
138293398: U1 spliceosomal RNA [K14276]
138293403: U1 spliceosomal RNA [K14276]
138293408: U1 spliceosomal RNA [K14276]
138293412: U1 spliceosomal RNA [K14276]
138293417: U1 spliceosomal RNA [K14276]
138293423: U1 spliceosomal RNA [K14276]
138293430: U1 spliceosomal RNA [K14276]
138293437: U1 spliceosomal RNA [K14276]
138293442: U1 spliceosomal RNA [K14276]
138293449: U1 spliceosomal RNA [K14276]
138293453: U1 spliceosomal RNA [K14276]
138293459: U1 spliceosomal RNA [K14276]
138293463: U1 spliceosomal RNA [K14276]
138293467: U1 spliceosomal RNA [K14276]
138293473: U1 spliceosomal RNA [K14276]
138293479: U1 spliceosomal RNA [K14276]
138293486: U1 spliceosomal RNA [K14276]
138293493: U1 spliceosomal RNA [K14276]
138293499: U1 spliceosomal RNA [K14276]
138293505: U1 spliceosomal RNA [K14276]
138293511: U1 spliceosomal RNA [K14276]
138293517: U1 spliceosomal RNA [K14276]
138293524: U1 spliceosomal RNA [K14276]
138293529: U1 spliceosomal RNA [K14276]
138293532: U1 spliceosomal RNA [K14276]
138293535: U1 spliceosomal RNA [K14276]
138293540: U1 spliceosomal RNA [K14276]
138293544: U1 spliceosomal RNA [K14276]
138293551: U1 spliceosomal RNA [K14276]
138293557: U1 spliceosomal RNA [K14276]
138293563: U1 spliceosomal RNA [K14276]
138293568: U1 spliceosomal RNA [K14276]
138293572: U1 spliceosomal RNA [K14276]
138293580: U1 spliceosomal RNA [K14276]
138293585: U1 spliceosomal RNA [K14276]
138293591: U1 spliceosomal RNA [K14276]
138293599: U1 spliceosomal RNA [K14276]
138293605: U1 spliceosomal RNA [K14276]
138293610: U1 spliceosomal RNA [K14276]
138293615: U1 spliceosomal RNA [K14276]
138293621: U1 spliceosomal RNA [K14276]
138293625: U1 spliceosomal RNA [K14276]
138293629: U1 spliceosomal RNA [K14276]
138293636: U1 spliceosomal RNA [K14276]
138293642: U1 spliceosomal RNA [K14276]
138293647: U1 spliceosomal RNA [K14276]
138293653: U1 spliceosomal RNA [K14276]
138293658: U1 spliceosomal RNA [K14276]
138293663: U1 spliceosomal RNA [K14276]
138293668: U1 spliceosomal RNA [K14276]
138293673: U1 spliceosomal RNA [K14276]
138293680: U1 spliceosomal RNA [K14276]
138293685: U1 spliceosomal RNA [K14276]
138293691: U1 spliceosomal RNA [K14276]
138293693: U1 spliceosomal RNA [K14276]
138293696: U1 spliceosomal RNA [K14276]
138293698: U1 spliceosomal RNA [K14276]
138293704: U1 spliceosomal RNA [K14276]
138293712: U1 spliceosomal RNA [K14276]
138293718: U1 spliceosomal RNA [K14276]
138293720: U1 spliceosomal RNA [K14276]
138293725: U1 spliceosomal RNA [K14276]
138293732: U1 spliceosomal RNA [K14276]
138293738: U1 spliceosomal RNA [K14276]
138293743: U1 spliceosomal RNA [K14276]
138293748: U1 spliceosomal RNA [K14276]
138293754: U1 spliceosomal RNA [K14276]
138293760: U1 spliceosomal RNA [K14276]
138293767: U1 spliceosomal RNA [K14276]
138293773: U1 spliceosomal RNA [K14276]
138293780: U1 spliceosomal RNA [K14276]
138293787: U1 spliceosomal RNA [K14276]
138293792: U1 spliceosomal RNA [K14276]
138293799: U1 spliceosomal RNA [K14276]
138293806: U1 spliceosomal RNA [K14276]
138293810: U1 spliceosomal RNA [K14276]
138293814: U1 spliceosomal RNA [K14276]
138293821: U1 spliceosomal RNA [K14276]
138293826: U1 spliceosomal RNA [K14276]
138293828: U1 spliceosomal RNA [K14276]
138293832: U1 spliceosomal RNA [K14276]
138293837: U1 spliceosomal RNA [K14276]
138293842: U1 spliceosomal RNA [K14276]
138293848: U1 spliceosomal RNA [K14276]
138293853: U1 spliceosomal RNA [K14276]
138293855: U1 spliceosomal RNA [K14276]
138293861: U1 spliceosomal RNA [K14276]
138293869: U1 spliceosomal RNA [K14276]
138293876: U1 spliceosomal RNA [K14276]
138293886: U1 spliceosomal RNA [K14276]
138293890: U1 spliceosomal RNA [K14276]
138293895: U1 spliceosomal RNA [K14276]
138293899: U1 spliceosomal RNA [K14276]
138293904: U1 spliceosomal RNA [K14276]
138293909: U1 spliceosomal RNA [K14276]
138293915: U1 spliceosomal RNA [K14276]
138293920: U1 spliceosomal RNA [K14276]
138293922: U1 spliceosomal RNA [K14276]
138293929: U1 spliceosomal RNA [K14276]
138293933: U1 spliceosomal RNA [K14276]
138293937: U1 spliceosomal RNA [K14276]
138293943: U1 spliceosomal RNA [K14276]
138293947: U1 spliceosomal RNA [K14276]
138293950: U1 spliceosomal RNA [K14276]
138293953: U1 spliceosomal RNA [K14276]
138293955: U1 spliceosomal RNA [K14276]
138293956: U1 spliceosomal RNA [K14276]
138293959: U1 spliceosomal RNA [K14276]
138293964: U1 spliceosomal RNA [K14276]
138293968: U1 spliceosomal RNA [K14276]
138293974: U1 spliceosomal RNA [K14276]
138293981: U1 spliceosomal RNA [K14276]
138293989: U1 spliceosomal RNA [K14276]
138293996: U1 spliceosomal RNA [K14276]
138294000: U1 spliceosomal RNA [K14276]
138294008: U1 spliceosomal RNA [K14276]
138294014: U1 spliceosomal RNA [K14276]
138294020: U1 spliceosomal RNA [K14276]
138294028: U1 spliceosomal RNA [K14276]
138294036: U1 spliceosomal RNA [K14276]
138294043: U1 spliceosomal RNA [K14276]
138294051: U1 spliceosomal RNA [K14276]
138294058: U1 spliceosomal RNA [K14276]
138294066: U1 spliceosomal RNA [K14276]
138294074: U1 spliceosomal RNA [K14276]
138294080: U1 spliceosomal RNA [K14276]
138294086: U1 spliceosomal RNA [K14276]
138294095: U1 spliceosomal RNA [K14276]
138294103: U1 spliceosomal RNA [K14276]
138294109: U1 spliceosomal RNA [K14276]
138294120: U1 spliceosomal RNA [K14276]
138294125: U1 spliceosomal RNA [K14276]
138294131: U1 spliceosomal RNA [K14276]
138294139: U1 spliceosomal RNA [K14276]
138294146: U1 spliceosomal RNA [K14276]
138294155: U1 spliceosomal RNA [K14276]
138294162: U1 spliceosomal RNA [K14276]
138294169: U1 spliceosomal RNA [K14276]
138294179: U1 spliceosomal RNA [K14276]
138294188: U1 spliceosomal RNA [K14276]
138294192: U1 spliceosomal RNA [K14276]
138294201: U1 spliceosomal RNA [K14276]
138294208: U1 spliceosomal RNA [K14276]
138294218: U1 spliceosomal RNA [K14276]
138294226: U1 spliceosomal RNA [K14276]
138294232: U1 spliceosomal RNA [K14276]
138294238: U1 spliceosomal RNA [K14276]
138294247: U1 spliceosomal RNA [K14276]
138294254: U1 spliceosomal RNA [K14276]
138294260: U1 spliceosomal RNA [K14276]
138294267: U1 spliceosomal RNA [K14276]
138294278: U1 spliceosomal RNA [K14276]
138294289: U1 spliceosomal RNA [K14276]
138294300: U1 spliceosomal RNA [K14276]
138294311: U1 spliceosomal RNA [K14276]
138294322: U1 spliceosomal RNA [K14276]
138294333: U1 spliceosomal RNA [K14276]
138294344: U1 spliceosomal RNA [K14276]
138294355: U1 spliceosomal RNA [K14276]
138294366: U1 spliceosomal RNA [K14276]
138294377: U1 spliceosomal RNA [K14276]
138294388: U1 spliceosomal RNA [K14276]
138294399: U1 spliceosomal RNA [K14276]
138294410: U1 spliceosomal RNA [K14276]
138294421: U1 spliceosomal RNA [K14276]
138294432: U1 spliceosomal RNA [K14276]
138294443: U1 spliceosomal RNA [K14276]
138294444: U1 spliceosomal RNA [K14276]
138294454: U1 spliceosomal RNA [K14276]
138294465: U1 spliceosomal RNA [K14276]
138294476: U1 spliceosomal RNA [K14276]
138294487: U1 spliceosomal RNA [K14276]
138294498: U1 spliceosomal RNA [K14276]
138294509: U1 spliceosomal RNA [K14276]
138294520: U1 spliceosomal RNA [K14276]
138294531: U1 spliceosomal RNA [K14276]
138294542: U1 spliceosomal RNA [K14276]
138294553: U1 spliceosomal RNA [K14276]
138294564: U1 spliceosomal RNA [K14276]
138294575: U1 spliceosomal RNA [K14276]
138294586: U1 spliceosomal RNA [K14276]
138294597: U1 spliceosomal RNA [K14276]
138294608: U1 spliceosomal RNA [K14276]
138294619: U1 spliceosomal RNA [K14276]
138294630: U1 spliceosomal RNA [K14276]
138294641: U1 spliceosomal RNA [K14276]
138294652: U1 spliceosomal RNA [K14276]
138294663: U1 spliceosomal RNA [K14276]
138294674: U1 spliceosomal RNA [K14276]
138294685: U1 spliceosomal RNA [K14276]
138294696: U1 spliceosomal RNA [K14276]
138294707: U1 spliceosomal RNA [K14276]
138294718: U1 spliceosomal RNA [K14276]
138294730: U1 spliceosomal RNA [K14276]
138294741: U1 spliceosomal RNA [K14276]
138294752: U1 spliceosomal RNA [K14276]
138294763: U1 spliceosomal RNA [K14276]
138294774: U1 spliceosomal RNA [K14276]
138294785: U1 spliceosomal RNA [K14276]
138294796: U1 spliceosomal RNA [K14276]
138294818: U1 spliceosomal RNA [K14276]
138294829: U1 spliceosomal RNA [K14276]
138294840: U1 spliceosomal RNA [K14276]
138294851: U1 spliceosomal RNA [K14276]
138294862: U1 spliceosomal RNA [K14276]
138294873: U1 spliceosomal RNA [K14276]
138294884: U1 spliceosomal RNA [K14276]
138294895: U1 spliceosomal RNA [K14276]
138294906: U1 spliceosomal RNA [K14276]
138294917: U1 spliceosomal RNA [K14276]
138294928: U1 spliceosomal RNA [K14276]
138294939: U1 spliceosomal RNA [K14276]
138294950: U1 spliceosomal RNA [K14276]
138294961: U1 spliceosomal RNA [K14276]
138294972: U1 spliceosomal RNA [K14276]
138294983: U1 spliceosomal RNA [K14276]
138294994: U1 spliceosomal RNA [K14276]
138295005: U1 spliceosomal RNA [K14276]
138295016: U1 spliceosomal RNA [K14276]
138295027: U1 spliceosomal RNA [K14276]
138295038: U1 spliceosomal RNA [K14276]
138295049: U1 spliceosomal RNA [K14276]
138295060: U1 spliceosomal RNA [K14276]
138295071: U1 spliceosomal RNA [K14276]
138295082: U1 spliceosomal RNA [K14276]
138295093: U1 spliceosomal RNA [K14276]
138295104: U1 spliceosomal RNA [K14276]
138295115: U1 spliceosomal RNA [K14276]
138295126: U1 spliceosomal RNA [K14276]
138295137: U1 spliceosomal RNA [K14276]
138295148: U1 spliceosomal RNA [K14276]
138295159: U1 spliceosomal RNA [K14276]
138295170: U1 spliceosomal RNA [K14276]
138295181: U1 spliceosomal RNA [K14276]
138295191: U1 spliceosomal RNA [K14276]
138295197: U1 spliceosomal RNA [K14276]
138295205: U1 spliceosomal RNA [K14276]
138295215: U1 spliceosomal RNA [K14276]
138295221: U1 spliceosomal RNA [K14276]
138295225: U1 spliceosomal RNA [K14276]
138295231: U1 spliceosomal RNA [K14276]
138295235: U1 spliceosomal RNA [K14276]
138295237: U1 spliceosomal RNA [K14276]
138295242: U1 spliceosomal RNA [K14276]
138295249: U1 spliceosomal RNA [K14276]
138295254: U1 spliceosomal RNA [K14276]
138295262: U1 spliceosomal RNA [K14276]
138295268: U1 spliceosomal RNA [K14276]
138295273: U1 spliceosomal RNA [K14276]
138295277: U1 spliceosomal RNA [K14276]
138295283: U1 spliceosomal RNA [K14276]
138295286: U1 spliceosomal RNA [K14276]
138295292: U1 spliceosomal RNA [K14276]
138295297: U1 spliceosomal RNA [K14276]
138295303: U1 spliceosomal RNA [K14276]
138297533: U1 spliceosomal RNA [K14276]
138302242: U1 spliceosomal RNA [K14276]
138247566: U2 spliceosomal RNA [K14277]
138252445: U2 spliceosomal RNA [K14277]
138266809: U2 spliceosomal RNA [K14277]
138278747: U2 spliceosomal RNA [K14277]
138278748: U2 spliceosomal RNA [K14277]
138278749: U2 spliceosomal RNA [K14277]
138278750: U2 spliceosomal RNA [K14277]
138278752: U2 spliceosomal RNA [K14277]
138278753: U2 spliceosomal RNA [K14277]
138278754: U2 spliceosomal RNA [K14277]
138278755: U2 spliceosomal RNA [K14277]
138278756: U2 spliceosomal RNA [K14277]
138278757: U2 spliceosomal RNA [K14277]
138278758: U2 spliceosomal RNA [K14277]
138278759: U2 spliceosomal RNA [K14277]
138278760: U2 spliceosomal RNA [K14277]
138278761: U2 spliceosomal RNA [K14277]
138278762: U2 spliceosomal RNA [K14277]
138278763: U2 spliceosomal RNA [K14277]
138278764: U2 spliceosomal RNA [K14277]
138278765: U2 spliceosomal RNA [K14277]
138278766: U2 spliceosomal RNA [K14277]
138278767: U2 spliceosomal RNA [K14277]
138278768: U2 spliceosomal RNA [K14277]
138278769: U2 spliceosomal RNA [K14277]
138278770: U2 spliceosomal RNA [K14277]
138278771: U2 spliceosomal RNA [K14277]
138278772: U2 spliceosomal RNA [K14277]
138278773: U2 spliceosomal RNA [K14277]
138278774: U2 spliceosomal RNA [K14277]
138278775: U2 spliceosomal RNA [K14277]
138278776: U2 spliceosomal RNA [K14277]
138278777: U2 spliceosomal RNA [K14277]
138278778: U2 spliceosomal RNA [K14277]
138278779: U2 spliceosomal RNA [K14277]
138278781: U2 spliceosomal RNA [K14277]
138278783: U2 spliceosomal RNA [K14277]
138278786: U2 spliceosomal RNA [K14277]
138286869: U2 spliceosomal RNA [K14277]
138297534: U2 spliceosomal RNA [K14277]
138297535: U2 spliceosomal RNA [K14277]
138297536: U2 spliceosomal RNA [K14277]
138297537: U2 spliceosomal RNA [K14277]
138297539: U2 spliceosomal RNA [K14277]
138297540: U2 spliceosomal RNA [K14277]
138297541: U2 spliceosomal RNA [K14277]
138297542: U2 spliceosomal RNA [K14277]
138297543: U2 spliceosomal RNA [K14277]
138297544: U2 spliceosomal RNA [K14277]
138297545: U2 spliceosomal RNA [K14277]
138297546: U2 spliceosomal RNA [K14277]
138297547: U2 spliceosomal RNA [K14277]
138297548: U2 spliceosomal RNA [K14277]
138297550: U2 spliceosomal RNA [K14277]
138297551: U2 spliceosomal RNA [K14277]
138297552: U2 spliceosomal RNA [K14277]
138297553: U2 spliceosomal RNA [K14277]
138297554: U2 spliceosomal RNA [K14277]
138297555: U2 spliceosomal RNA [K14277]
138297556: U2 spliceosomal RNA [K14277]
138297557: U2 spliceosomal RNA [K14277]
138297558: U2 spliceosomal RNA [K14277]
138297559: U2 spliceosomal RNA [K14277]
138297561: U2 spliceosomal RNA [K14277]
138297563: U2 spliceosomal RNA [K14277]
138297564: U2 spliceosomal RNA [K14277]
138297565: U2 spliceosomal RNA [K14277]
138297568: U2 spliceosomal RNA [K14277]
138297569: U2 spliceosomal RNA [K14277]
138297579: U2 spliceosomal RNA [K14277]
138297581: U2 spliceosomal RNA [K14277]
138297582: U2 spliceosomal RNA [K14277]
138297594: U2 spliceosomal RNA [K14277]
138297595: U2 spliceosomal RNA [K14277]
138297603: U2 spliceosomal RNA [K14277]
138297604: U2 spliceosomal RNA [K14277]
138297606: U2 spliceosomal RNA [K14277]
138297607: U2 spliceosomal RNA [K14277]
138297610: U2 spliceosomal RNA [K14277]
138297611: U2 spliceosomal RNA [K14277]
138297616: U2 spliceosomal RNA [K14277]
138297621: U2 spliceosomal RNA [K14277]
138297623: U2 spliceosomal RNA [K14277]
138297624: U2 spliceosomal RNA [K14277]
138297625: U2 spliceosomal RNA [K14277]
138297628: U2 spliceosomal RNA [K14277]
138297633: U2 spliceosomal RNA [K14277]
138297635: U2 spliceosomal RNA [K14277]
138297637: U2 spliceosomal RNA [K14277]
138247475: U4 spliceosomal RNA [K14278]
138247476: U4 spliceosomal RNA [K14278]
138247569: U4 spliceosomal RNA [K14278]
138247570: U4 spliceosomal RNA [K14278]
138247571: U4 spliceosomal RNA [K14278]
138247572: U4 spliceosomal RNA [K14278]
138260555: U4 spliceosomal RNA [K14278]
138262554: U4 spliceosomal RNA [K14278]
138266680: U4 spliceosomal RNA [K14278]
